# Redox homeostasis > glutathione-based redox regulation > glutathione S-transferase activities > class zeta glutathione S-transferase

Organism: Oryza sativa ssp. japonica
Source: MapMan bin assignment (PLAZA 5.0)

Genes assigned to this bin (4):
LOC9266826, LOC4351775, LOC4329692, LOC4351776

Identifier: 10.3.3.1
Parent bin: Redox homeostasis > glutathione-based redox regulation > glutathione S-transferase activities
